(R)-pantothenate biosynthesis in Chelatococcus asaccharovorans

Class: Cofactor biosynthesis. Proteins placed by automatic annotation (unreviewed entries).

Sub-pathway: (R)-pantoate from 3-methyl-2-oxobutanoate
Step 1 of 2: 3-methyl-2-oxobutanoate hydroxymethyltransferase (EC 2.1.2.11). Genes: panB (C7450_111284, A0A2V3TYA4)
  (6R)-5,10-methylene-5,6,7,8-tetrahydrofolate + 3-methyl-2-oxobutanoate + H2O = 2-dehydropantoate + (6S)-5,6,7,8-tetrahydrofolate [RHEA:11824]
Step 2 of 2: 2-dehydropantoate 2-reductase (EC 1.1.1.169). Genes: C7450_102279 (A0A2V3UEG0), C7450_101608 (A0A2V3UI78)
  (R)-pantoate + NADP(+) = 2-dehydropantoate + NADPH + H(+) [RHEA:16233]

Sub-pathway: (R)-pantothenate from (R)-pantoate and beta-alanine
Step 1 of 1: pantoate--beta-alanine ligase (AMP-forming) (EC 6.3.2.1). Genes: panC (C7450_111283, A0A2V3TYV9)
  (R)-pantoate + beta-alanine + ATP = (R)-pantothenate + AMP + diphosphate + H(+) [RHEA:10912]
